Pathway: Two-component system - Rhodoferax mekongensis
KEGG pathway rmk02020
Organism: Rhodoferax mekongensis (Prokaryotes > Bacteria > Betaproteobacteria > Rhodoferax)
Derived from the reference map by orthology, which does not show that the pathway is active here.
Class: Environmental Information Processing > Signal transduction

[Interactions and regulation (reference wiring, genes placed by orthology)]
- Orthophosphate is linked to phoR (relation type not given).
- phoR activates phoB by phosphorylation.
- Potassium cation is linked to RAN89_12645 [envZ] (relation type not given).
- RAN89_12645 [envZ] activates ompR by phosphorylation.
- L-Noradrenaline/L-Adrenaline activates RAN89_01840 [qseC]/RAN89_04105 [qseC].
- RAN89_01840 [qseC]/RAN89_04105 [qseC] activates RAN89_01845 [qseB] by phosphorylation.
- RAN89_01845 [qseB] induces expression of RAN89_00275 [fliC]/RAN89_00280 [fliC], RAN89_00335 [fliA]/RAN89_03015 [fliA], motA, flhD and flhC.
- Potassium cation activates RAN89_11550 [kdpD].
- RAN89_11550 [kdpD] activates RAN89_11555 [kdpE] by phosphorylation.
- RAN89_05245 [tctE]/RAN89_11420 [tctE]/RAN89_14370 [tctE] activates RAN89_04110 [tctD]/RAN89_11425 [tctD]/RAN89_14365 [tctD] by phosphorylation.
- RAN89_04110 [tctD]/RAN89_11425 [tctD]/RAN89_14365 [tctD] induces expression of RAN89_02685 [tctA] group (RAN89_02685 [tctA], RAN89_07885 [tctA], RAN89_10500 [tctA], RAN89_14350 [tctA], RAN89_16165 [tctA]), RAN89_02680 [tctB] group (RAN89_02680 [tctB], RAN89_07890 [tctB], RAN89_10505 [tctB], RAN89_14355 [tctB], RAN89_16170 [tctB]) and RAN89_05400 [tctC]/RAN89_11415 [tctC]/RAN89_14360 [tctC].
- RAN89_12265 [glnD] activates RAN89_10245 [glnB].
- RAN89_10245 [glnB] activates glnL.
- glnL activates ntrC by phosphorylation.
- ntrC induces expression of glnA group (glnA, RAN89_06800 [glnA], RAN89_13020 [glnA], RAN89_13050 [glnA]).
- Nitrogen is linked to glnL and RAN89_00580 [ntrY] (relation type not given).
- RAN89_00580 [ntrY] activates RAN89_00575 [ntrX] by phosphorylation.
- RAN89_05745 [pilS] activates the complex of RAN89_05740 [pilR] + RAN89_00890 [rpoN] by phosphorylation.
- The complex of RAN89_05740 [pilR] + RAN89_00890 [rpoN] induces expression of RAN89_03805 [pilA].
- L-Noradrenaline/L-Adrenaline is linked to RAN89_01840 [qseC]/RAN89_04105 [qseC] (relation type not given).
- The complex of RAN89_05905 [pilJ] + RAN89_05910 [chpA] + RAN89_05900 [pilI] activates RAN89_05890 [pilG] and RAN89_05895 [pilH] by phosphorylation.
- The complex of RAN89_00125 [cheA]/RAN89_17730 [cheA] + RAN89_08595 [aer] group (RAN89_08595 [aer], RAN89_00415 [mcp], RAN89_00715 [mcp], RAN89_00995 [mcp], RAN89_01000 [mcp], RAN89_01070 [mcp], RAN89_01165 [mcp], RAN89_01180 [mcp], RAN89_01220 [mcp], RAN89_02810 [mcp], RAN89_02950 [mcp], RAN89_05415 [mcp], RAN89_06875 [mcp], RAN89_07610 [mcp], RAN89_07855 [mcp], RAN89_07995 [mcp], RAN89_09245 [mcp], RAN89_09710 [mcp], RAN89_10230 [mcp], RAN89_10700 [mcp], RAN89_13515 [mcp], RAN89_13595 [mcp], RAN89_13660 [mcp], RAN89_13665 [mcp], RAN89_14475 [mcp], RAN89_14950 [mcp], RAN89_15160 [mcp], RAN89_16250 [mcp], RAN89_17725 [mcp], RAN89_17745 [mcp], RAN89_17940 [mcp]) + RAN89_00120 [cheW]/RAN89_10225 [cheW]/RAN89_17720 [cheW] activates cheY group (cheY, RAN89_00130 [cheY], RAN89_06745 [cheY], RAN89_07870 [cheY], RAN89_17740 [cheY]), RAN89_00105 [cheB]/RAN89_17705 [cheB] and RAN89_03940 [cheV]/RAN89_11590 [cheV] by phosphorylation.
- RAN89_00105 [cheB]/RAN89_17705 [cheB] inhibits RAN89_08595 [aer] group by demethylation.
- RAN89_00115 [cheR]/RAN89_17715 [cheR] activates RAN89_08595 [aer] group by methylation.
- Succinate/Fumarate is linked to RAN89_02670 [dctS] (relation type not given).
- RAN89_02670 [dctS] activates RAN89_02665 [dctR] by phosphorylation.
- RAN89_02665 [dctR] induces expression of RAN89_02675 [dctP] group (RAN89_02675 [dctP], RAN89_06945 [dctP], RAN89_08585 [dctP], RAN89_09325 [dctP], RAN89_11115 [dctP], RAN89_14580 [dctP], RAN89_15555 [dctP], RAN89_17025 [dctP], RAN89_17060 [dctP]), RAN89_06935 [dctQ] group (RAN89_06935 [dctQ], RAN89_09340 [dctQ], RAN89_11110 [dctQ], RAN89_14585 [dctQ], RAN89_15565 [dctQ], RAN89_17030 [dctQ]) and RAN89_06940 [dctM] group (RAN89_06940 [dctM], RAN89_09335 [dctM], RAN89_11105 [dctM], RAN89_14590 [dctM], RAN89_15560 [dctM], RAN89_17035 [dctM]).
- RAN89_08740 [algZ] activates RAN89_08745 [algR] by phosphorylation.
- Oxygen is linked to RAN89_06865 [fixL] (relation type not given).
- RAN89_10410 [rpfG] acts indirectly on RAN89_00890 [rpoN].
- RAN89_11025 [regB] activates RAN89_11020 [regA] by phosphorylation.
- RAN89_11020 [regA] induces expression of RAN89_04545 [CYC]/RAN89_08690 [CYC]/RAN89_10355 [CYC], petA, RAN89_07280 [CYTB], RAN89_07285 [CYC1], ccoN, ccoO, RAN89_10440 [ccoQ] and ccoP.
- flgM inhibits RAN89_00335 [fliA]/RAN89_03015 [fliA].

[Genes]
- phoR (RAN89_10090): (GenBank) phosphate regulon sensor histidine kinase PhoR [K07636; EC 2.7.13.3]
- phoB (RAN89_10085): (GenBank) phosphate regulon transcriptional regulator PhoB [K07657]
- RAN89_12670: alkaline phosphatase D family protein [K01113; EC 3.1.3.1]
- pstS (RAN89_10060): (GenBank) phosphate ABC transporter substrate-binding protein PstS [K02040]
- RAN89_12645: ATP-binding protein [K07638; EC 2.7.13.3]
- ompR (RAN89_12640): (GenBank) two-component system response regulator OmpR [K07659]
- RAN89_08360: DegQ family serine endoprotease [K04771; EC 3.4.21.107]
- RAN89_08875: DegQ family serine endoprotease [K04771; EC 3.4.21.107]
- RAN89_18480: Do family serine endopeptidase [K04771; EC 3.4.21.107]
- RAN89_02385: efflux RND transporter periplasmic adaptor subunit [K07799]
- RAN89_02380: efflux RND transporter permease subunit [K07788]
- RAN89_01840: ATP-binding protein [K07645; EC 2.7.13.3]
- RAN89_04105: HAMP domain-containing sensor histidine kinase [K07645; EC 2.7.13.3]
- RAN89_01845: response regulator transcription factor [K07666]
- flhD (RAN89_00285): (GenBank) flagellar transcriptional regulator FlhD [K02403]
- flhC (RAN89_00290): (GenBank) flagellar transcriptional regulator FlhC [K02402]
- RAN89_00275: flagellin [K02406]
- RAN89_00280: flagellin [K02406]
- RAN89_00335: RNA polymerase sigma factor FliA [K02405]
- RAN89_03015: FliA/WhiG family RNA polymerase sigma factor [K02405]
- motA (RAN89_00295): (GenBank) flagellar motor stator protein MotA [K02556]
- RAN89_11550: DUF4118 domain-containing protein [K07646; EC 2.7.13.3]
- RAN89_11555: response regulator [K07667]
- RAN89_05245: ATP-binding protein [K07649; EC 2.7.13.3]
- RAN89_11420: sensor histidine kinase [K07649; EC 2.7.13.3]
- RAN89_14370: sensor histidine kinase N-terminal domain-containing protein [K07649; EC 2.7.13.3]
- RAN89_04110: response regulator [K07774]
- RAN89_11425: response regulator [K07774]
- RAN89_14365: response regulator transcription factor [K07774]
- RAN89_02685: tripartite tricarboxylate transporter permease [K07793]
- RAN89_07885: tripartite tricarboxylate transporter permease [K07793]
- RAN89_10500: tripartite tricarboxylate transporter permease [K07793]
- RAN89_14350: tripartite tricarboxylate transporter permease [K07793]
- RAN89_16165: tripartite tricarboxylate transporter permease [K07793]
- RAN89_02680: tripartite tricarboxylate transporter TctB family protein [K07794]
- RAN89_07890: tripartite tricarboxylate transporter TctB family protein [K07794]
- RAN89_10505: tripartite tricarboxylate transporter TctB family protein [K07794]
- RAN89_14355: tripartite tricarboxylate transporter TctB family protein [K07794]
- RAN89_16170: tripartite tricarboxylate transporter TctB family protein [K07794]
- RAN89_05400: tripartite tricarboxylate transporter substrate-binding protein [K07795]
- RAN89_11415: tripartite tricarboxylate transporter substrate-binding protein [K07795]
- RAN89_14360: tripartite tricarboxylate transporter substrate-binding protein [K07795]
- RAN89_06585: COX15/CtaA family protein [K02259; EC 1.17.99.9]
- dnaA (RAN89_03170): (GenBank) chromosomal replication initiator protein DnaA [K02313]
- RAN89_07900: CoA ester lyase [K01644; EC 4.1.3.34]
- RAN89_09100: aldolase/citrate lyase family protein [K01644; EC 4.1.3.34]
- RAN89_08740: histidine kinase [K08082; EC 2.7.13.3]
- RAN89_08745: LytTR family DNA-binding domain-containing protein [K08083]
- RAN89_12265: [protein-PII] uridylyltransferase [K00990; EC 2.7.7.59]
- RAN89_10245: P-II family nitrogen regulator [K04751]
- glnL (RAN89_09585): (GenBank) nitrogen regulation protein NR(II) [K07708; EC 2.7.13.3]
- ntrC (RAN89_09590): (GenBank) nitrogen regulation protein NR(I) [K07712]
- RAN89_06800: glutamine synthetase family protein [K01915; EC 6.3.1.2]
- glnA (RAN89_09575): (GenBank) type I glutamate--ammonia ligase [K01915; EC 6.3.1.2]
- RAN89_13020: type III glutamate--ammonia ligase [K01915; EC 6.3.1.2]
- RAN89_13050: glutamine synthetase family protein [K01915; EC 6.3.1.2]
- RAN89_00580: ATP-binding protein [K13598; EC 2.7.13.3]
- RAN89_00575: response regulator [K13599]
- RAN89_11405: acetyl-CoA C-acetyltransferase [K00626; EC 2.3.1.9]
- RAN89_12915: acetyl-CoA C-acetyltransferase [K00626; EC 2.3.1.9]
- RAN89_16235: acetyl-CoA C-acyltransferase family protein [K00626; EC 2.3.1.9]
- RAN89_18400: thiolase family protein [K00626; EC 2.3.1.9]
- RAN89_18475: acetyl-CoA C-acyltransferase [K00626; EC 2.3.1.9]
- RAN89_06915: dicarboxylate/amino acid:cation symporter [K11103]
- RAN89_05745: ATP-binding protein [K02668; EC 2.7.13.3]
- RAN89_05740: sigma-54 dependent transcriptional regulator [K02667]
- RAN89_00890: RNA polymerase factor sigma-54 [K03092]
- RAN89_03805: pilin [K02650]
- RAN89_00115: CheR family methyltransferase [K00575; EC 2.1.1.80]
- RAN89_17715: CheR family methyltransferase [K00575; EC 2.1.1.80]
- RAN89_00415: methyl-accepting chemotaxis protein [K03406]
- RAN89_00715: methyl-accepting chemotaxis protein [K03406]
- RAN89_00995: methyl-accepting chemotaxis protein [K03406]
- RAN89_01000: methyl-accepting chemotaxis protein [K03406]
- RAN89_01070: methyl-accepting chemotaxis protein [K03406]
- RAN89_01165: Cache 3/Cache 2 fusion domain-containing protein [K03406]
- RAN89_01180: methyl-accepting chemotaxis protein [K03406]
- RAN89_01220: methyl-accepting chemotaxis protein [K03406]
- RAN89_02810: methyl-accepting chemotaxis protein [K03406]
- RAN89_02950: methyl-accepting chemotaxis protein [K03406]
- RAN89_05415: methyl-accepting chemotaxis protein [K03406]
- RAN89_06875: methyl-accepting chemotaxis protein [K03406]
- RAN89_07610: methyl-accepting chemotaxis protein [K03406]
- RAN89_07855: methyl-accepting chemotaxis protein [K03406]
- RAN89_07995: methyl-accepting chemotaxis protein [K03406]
- RAN89_09245: methyl-accepting chemotaxis protein [K03406]
- RAN89_09710: methyl-accepting chemotaxis protein [K03406]
- RAN89_10230: methyl-accepting chemotaxis protein [K03406]
- RAN89_10700: methyl-accepting chemotaxis protein [K03406]
- RAN89_13515: methyl-accepting chemotaxis protein [K03406]
- RAN89_13595: methyl-accepting chemotaxis protein [K03406]
- RAN89_13660: methyl-accepting chemotaxis protein [K03406]
- RAN89_13665: methyl-accepting chemotaxis protein [K03406]
- RAN89_14475: methyl-accepting chemotaxis protein [K03406]
- RAN89_14950: methyl-accepting chemotaxis protein [K03406]
- RAN89_15160: methyl-accepting chemotaxis protein [K03406]
- RAN89_16250: methyl-accepting chemotaxis protein [K03406]
- RAN89_17725: methyl-accepting chemotaxis protein [K03406]
- RAN89_17745: methyl-accepting chemotaxis protein [K03406]
- RAN89_17940: methyl-accepting chemotaxis protein [K03406]
- RAN89_08595: methyl-accepting chemotaxis protein [K03776]
- RAN89_00120: chemotaxis protein CheW [K03408]
- RAN89_10225: chemotaxis protein CheW [K03408]
- RAN89_17720: chemotaxis protein CheW [K03408]
- RAN89_00125: chemotaxis protein CheW [K03407; EC 2.7.13.3]
- RAN89_17730: chemotaxis protein CheA [K03407; EC 2.7.13.3]
- RAN89_00130: response regulator [K03413]
- cheY (RAN89_00305): (GenBank) chemotaxis response regulator CheY [K03413]
- RAN89_06745: response regulator [K03413]
- RAN89_07870: response regulator [K03413]
- RAN89_17740: response regulator [K03413]
- RAN89_00105: chemotaxis response regulator protein-glutamate methylesterase [K03412; EC 3.1.1.61, 3.5.1.44]
- RAN89_17705: chemotaxis response regulator protein-glutamate methylesterase [K03412; EC 3.1.1.61, 3.5.1.44]
- RAN89_03940: chemotaxis protein [K03415]
- RAN89_11590: chemotaxis protein [K03415]
- RAN89_05905: methyl-accepting chemotaxis protein [K02660]
- RAN89_05900: chemotaxis protein CheW [K02659]
- RAN89_05910: Hpt domain-containing protein [K06596]
- RAN89_05890: response regulator [K02657]
- RAN89_05895: response regulator [K02658]
- RAN89_02670: PAS domain S-box protein [K11711; EC 2.7.13.3]
- RAN89_02665: response regulator [K11712]
- RAN89_02675: TRAP transporter substrate-binding protein [K11688]
- RAN89_06945: TRAP transporter substrate-binding protein [K11688]
- RAN89_08585: TRAP transporter substrate-binding protein [K11688]
- RAN89_09325: TRAP transporter substrate-binding protein [K11688]
- RAN89_11115: sialic acid TRAP transporter substrate-binding protein SiaP [K11688]
- RAN89_14580: sialic acid TRAP transporter substrate-binding protein SiaP [K11688]
- RAN89_15555: TRAP transporter substrate-binding protein [K11688]
- RAN89_17025: TRAP transporter substrate-binding protein [K11688]
- RAN89_17060: TRAP transporter substrate-binding protein [K11688]
- RAN89_06935: TRAP transporter small permease [K11689]
- RAN89_09340: TRAP transporter small permease subunit [K11689]
- RAN89_11110: TRAP transporter small permease [K11689]
- RAN89_14585: TRAP transporter small permease subunit [K11689]
- RAN89_15565: TRAP transporter small permease subunit [K11689]
- RAN89_17030: TRAP transporter small permease [K11689]
- RAN89_06940: TRAP transporter large permease subunit [K11690]
- RAN89_09335: TRAP transporter large permease subunit [K11690]
- RAN89_11105: TRAP transporter large permease [K11690]
- RAN89_14590: TRAP transporter large permease [K11690]
- RAN89_15560: TRAP transporter large permease subunit [K11690]
- RAN89_17035: TRAP transporter large permease [K11690]
- RAN89_06865: PAS domain-containing sensor histidine kinase [K14986; EC 2.7.13.3]
- RAN89_10410: response regulator [K13815]
- RAN89_03430: Crp/Fnr family transcriptional regulator [K10914]
- RAN89_05045: Crp/Fnr family transcriptional regulator [K10914]
- RAN89_08455: Crp/Fnr family transcriptional regulator [K10914]
- RAN89_14205: Crp/Fnr family transcriptional regulator [K10914]
- RAN89_15955: glutaminase [K01425; EC 3.5.1.2]
- RAN89_11025: ATP-binding protein [K15011; EC 2.7.13.3]
- RAN89_11020: response regulator transcription factor [K15012]
- petA (RAN89_07275): (GenBank) ubiquinol-cytochrome c reductase iron-sulfur subunit [K00411; EC 7.1.1.8]
- RAN89_07280: cytochrome bc complex cytochrome b subunit [K00412]
- RAN89_07285: cytochrome c1 [K00413]
- RAN89_04545: c-type cytochrome [K08738]
- RAN89_08690: c-type cytochrome [K08738]
- RAN89_10355: c-type cytochrome [K08738]
- ccoN (RAN89_10430): (GenBank) cytochrome-c oxidase, cbb3-type subunit I [K00404; EC 7.1.1.9]
- ccoO (RAN89_10435): (GenBank) cytochrome-c oxidase, cbb3-type subunit II [K00405]
- RAN89_10440: CcoQ/FixQ family Cbb3-type cytochrome c oxidase assembly chaperone [K00407]
- ccoP (RAN89_10445): (GenBank) cytochrome-c oxidase, cbb3-type subunit III [K00406]
- RAN89_16510: TolC family outer membrane protein [K12340]
- epsE (RAN89_07490): (GenBank) polysaccharide export protein EpsE [K01991]
- RAN89_01335: low molecular weight protein-tyrosine-phosphatase [K25307; EC 3.1.3.48]
- RAN89_01200: hybrid sensor histidine kinase/response regulator [K20975; EC 2.7.13.3]
- RAN89_10195: ATP-binding protein [K20975; EC 2.7.13.3]
- flgM (RAN89_00345): (GenBank) flagellar biosynthesis anti-sigma factor FlgM [K02398]
